Pyruvate oxidation in Rickettsiales endosymbiont of Stachyamoeba lipophora RICK01

Genome GCF_003932735.1 (Alphaproteobacteria); 3 of 10 orthologous groups present.

- AcoB, Pyruvate/2-oxoglutarate/acetoin dehydrogenase complex, dehydrogenase (E1) component, beta subunit (COG0022; EC 1.2.4.1): EF513_RS01150 (WP_125215583.1, 327 aa), EF513_RS04020 (WP_206425184.1, 369 aa)
  N(6)-[(R)-lipoyl]-L-lysyl-[protein] + pyruvate + H(+) = N(6)-[(R)-S(8)-acetyldihydrolipoyl]-L-lysyl-[protein] + CO2
- AceF, Pyruvate/2-oxoglutarate dehydrogenase complex, dihydrolipoamide acyltransferase (E2) component (COG0508; EC 2.3.1.12): EF513_RS03465 (WP_125216025.1, 390 aa), EF513_RS06310 (WP_125216555.1, 426 aa)
  N(6)-[(R)-dihydrolipoyl]-L-lysyl-[protein] + acetyl-CoA = N(6)-[(R)-S(8)-acetyldihydrolipoyl]-L-lysyl-[protein] + CoA
- AcoA, TPP-dependent pyruvate or acetoin dehydrogenase subunit alpha (COG1071; EC 1.2.4.1): EF513_RS01145 (WP_277592628.1, 329 aa), EF513_RS04015 (WP_125216130.1, 316 aa)
  N(6)-[(R)-lipoyl]-L-lysyl-[protein] + pyruvate + H(+) = N(6)-[(R)-S(8)-acetyldihydrolipoyl]-L-lysyl-[protein] + CO2
Not found in this genome: PorA (COG0674), PorB (COG1013), PorG (COG1014), PorD (COG1144), PflD (COG1882), AceE (COG2609), PDC1 (COG3961)
